Pentose phosphate pathway in Mycolicibacterium hassiacum DSM 44199

Class: Carbohydrate degradation. Proteins placed by automatic annotation (unreviewed entries).

Sub-pathway: D-glyceraldehyde 3-phosphate and beta-D-fructose 6-phosphate from D-ribose 5-phosphate and D-xylulose 5-phosphate (non-oxidative stage)
Step 2 of 3: transaldolase (EC 2.2.1.2). Genes: tal (C731_2129, K5BG81)
  D-sedoheptulose 7-phosphate + D-glyceraldehyde 3-phosphate = D-erythrose 4-phosphate + beta-D-fructose 6-phosphate [RHEA:17053]

Sub-pathway: D-ribulose 5-phosphate from D-glucose 6-phosphate (oxidative stage)
Step 1 of 3: glucose-6-phosphate dehydrogenase (NADP(+)) (EC 1.1.1.49); glucose-6-phosphate dehydrogenase [NAD(P)(+)] (EC 1.1.1.363). Genes: zwf (C731_2128, K5BBC7)
  D-glucose 6-phosphate + NADP(+) = 6-phospho-D-glucono-1,5-lactone + NADPH + H(+) [RHEA:15841]
Step 2 of 3: 6-phosphogluconolactonase (EC 3.1.1.31). Genes: pgl (C731_2126, K5B8I5)
  6-phospho-D-glucono-1,5-lactone + H2O = 6-phospho-D-gluconate + H(+) [RHEA:12556]
Step 3 of 3: phosphogluconate dehydrogenase (NADP(+)-dependent, decarboxylating) (EC 1.1.1.44). Genes: C731_2351 (K5BJT0)
  6-phospho-D-gluconate + NADP(+) = D-ribulose 5-phosphate + CO2 + NADPH [RHEA:10116]
